L-leucine degradation in Tinamus guttatus

Class: Amino-acid degradation. Proteins placed by automatic annotation (unreviewed entries).

Sub-pathway: (S)-3-hydroxy-3-methylglutaryl-CoA from 3-isovaleryl-CoA
Step 1 of 3: isovaleryl-CoA dehydrogenase (EC 1.3.8.4); short-chain acyl-CoA dehydrogenase (EC 1.3.8.1). Genes: N309_07400 (A0A099YWL2)
  3-methylbutanoyl-CoA + oxidized [electron-transfer flavoprotein] + H(+) = 3-methylbut-2-enoyl-CoA + reduced [electron-transfer flavoprotein] [RHEA:12276]
  hexanoyl-CoA + oxidized [electron-transfer flavoprotein] + H(+) = (2E)-hexenoyl-CoA + reduced [electron-transfer flavoprotein] [RHEA:43464]
  butanoyl-CoA + oxidized [electron-transfer flavoprotein] + H(+) = (2E)-butenoyl-CoA + reduced [electron-transfer flavoprotein] [RHEA:24004]
  pentanoyl-CoA + oxidized [electron-transfer flavoprotein] + H(+) = (2E)-pentenoyl-CoA + reduced [electron-transfer flavoprotein] [RHEA:43456]
Step 2 of 3: methylcrotonoyl-CoA carboxylase (EC 6.4.1.4). Genes: N309_02419 (A0A099ZDH0)
  3-methylbut-2-enoyl-CoA + hydrogencarbonate + ATP = 3-methyl-(2E)-glutaconyl-CoA + ADP + phosphate + H(+) [RHEA:13589]
